# Protein homeostasis > ubiquitin-proteasome system > N-degron pathways > Pro/N-degron pathway > GID ubiquitination complex > ubiquitin ligase component GID2

Organism: Pisum sativum
Source: MapMan bin assignment (PLAZA 5.0)

Genes assigned to this bin (2):
- Psat1g212520
- Psat4g120680

Identifier: 19.2.1.3.1.2
Parent bin: Protein homeostasis > ubiquitin-proteasome system > N-degron pathways > Pro/N-degron pathway > GID ubiquitination complex
